One subsystem of EMBL GEMs Agrobacterium albertimagni AOL15, a genome-scale metabolic model of Agrobacterium albertimagni AOL15: 16 reactions and 2 genes.
The model file names no subsystems; reactions are grouped by the subsystem or pathway that their identifiers have in BiGG, VMH, KEGG or MetaCyc, so a group may be only a fragment of its pathway.

1. DHCINM transport via diffusion  extracellular to periplasm
   3,4-Dihydroxy-trans-cinnamate [extracellular space] <=> 3,4-Dihydroxy-trans-cinnamate [periplasm]

2. 3-methylbutanoic acid transport via diffusion (extracellular to periplasm)
   3-Methylbutanoic acid [extracellular space] <=> 3-Methylbutanoic acid [periplasm]
   Genes: WP_006724396.1

3. 4-hydroxybenzaldehyde transport via diffusion (extracellular to periplasm)
   4-Hydroxybenzaldehyde [extracellular space] <=> 4-Hydroxybenzaldehyde [periplasm]
   Genes: WP_006724396.1

4. 4-Hydroxybenzoate transport (extracellular)
   4-Hydroxybenzoate [extracellular space] <=> 4-Hydroxybenzoate [periplasm]
   Genes: WP_006724396.1

5. Arsenate transporter (extracellular to periplasm)
   Arsenate [extracellular space] <=> Arsenate [periplasm]
   Genes: WP_006724396.1

6. Butanol transport via diffusion (extracellular to periplasm)
   Butanol [extracellular space] <=> Butanol [periplasm]
   Genes: WP_006724396.1

7. Benzaldehyde transport via diffusion (Extra-organism to periplasm)
   Benzaldehyde [periplasm] <=> Benzaldehyde [extracellular space]
   Genes: WP_006724396.1

8. Benzoate transport via diffusion (extracellular to periplasm)
   Benzoate [extracellular space] <=> Benzoate [periplasm]
   Genes: WP_006724396.1

9. Conyferyl alcohol transport via diffusion  extracellular to periplasm
   Coniferol [extracellular space] <=> Coniferol [periplasm]

10. Fe-enterobactin transport via ton system (extracellular)
   Fe-enterobactin [extracellular space] + H+ [periplasm] => H+ [cytosol] + Fe-enterobactin [periplasm]

11. Guanine transport via diffusion (extracellular to periplasm)
   Guanine [extracellular space] <=> Guanine [periplasm]
   Genes: WP_006724396.1

12. 4-hydroxyphenylacetate transport via diffusion (extracellular to periplasm)
   4-Hydroxyphenylacetate [extracellular space] <=> 4-Hydroxyphenylacetate [periplasm]
   Genes: WP_006726203.1

13. KDO(2)-lipid IV A transport via vector (periplasm to extracellular)
   KDO(2)-lipid IV(A) [periplasm] => KDO(2)-lipid IV(A) [extracellular space]

14. Oxalate:Formate antiporter (extracellular to periplasm)
   Oxalate [extracellular space] <=> Oxalate [periplasm]
   Genes: WP_006724396.1

15. Salmochelin S4 Fe III transport via ton system extracellular
   H+ [periplasm] + Salmochelin-S4-Fe-III [extracellular space] => H+ [cytosol] + Salmochelin-S4-Fe-III [periplasm]

16. Toluene  outer membrane porin transport
   Toluene [extracellular space] <=> Toluene [periplasm]
   Genes: WP_006724396.1

Genes: WP_006724396.1, WP_006726203.1

Subsystem: Transport, Outer Membrane